ABC transporters - Tabrizicola piscis
KEGG pathway taw02010
Organism: Tabrizicola piscis (Prokaryotes > Bacteria > Alphaproteobacteria > Tabrizicola)
Derived from the reference map by orthology, which does not show that the pathway is active here.
Class: Environmental Information Processing > Membrane transport

## Interactions and regulation (reference wiring, genes placed by orthology)
Sulfate/Thiosulfate is linked to the complex of cysA + cysW (relation type not given).
Orthophosphate is linked to the complex of EI545_03640 [pstB]/EI545_19355 [pstB] + pstA + pstC + EI545_10530 [pstS]/EI545_19370 [pstS] (relation type not given).
Orthophosphoric monoester is linked to the complex of phnC + phnE + phnD/EI545_05135 [phnD] (relation type not given).
Capsular polysaccharide is linked to the complex of EI545_01970 [kpsT] + EI545_01975 [kpsE] (relation type not given).
Taurine is linked to the complex of EI545_14715 [tauB] + EI545_14720 [tauC] + tauA (relation type not given).
Spermidine/Putrescine is linked to the complex of EI545_01905 [potA] group (EI545_01905 [potA], EI545_02780 [potA], EI545_03740 [potA], EI545_03990 [potA], EI545_05070 [potA], EI545_11135 [potA], EI545_19340 [potA]) + EI545_01915 [potB] group (EI545_01915 [potB], EI545_02790 [potB], EI545_03030 [potB], EI545_03735 [potB], EI545_03995 [potB], EI545_05075 [potB], EI545_11125 [potB], EI545_13030 [potB], EI545_19335 [potB]) + EI545_01910 [potC] group (EI545_01910 [potC], EI545_02795 [potC], EI545_03025 [potC], EI545_03730 [potC], EI545_04000 [potC], EI545_05080 [potC], EI545_11130 [potC], EI545_13025 [potC], EI545_19330 [potC]) + EI545_02785 [potD] group (EI545_02785 [potD], EI545_03035 [potD], EI545_03745 [potD], EI545_04005 [potD], EI545_05085 [potD], EI545_11120 [potD], EI545_13035 [potD], EI545_17090 [potD], EI545_19325 [potD]) (relation type not given).
Thiamine is linked to the complex of EI545_10065 [thiQ] + EI545_10060 [thiP] + EI545_10055 [thiB] (relation type not given).
Fe3+ is linked to the complex of EI545_03375 [afuC]/EI545_11475 [afuC] + EI545_00550 [afuB]/EI545_11470 [afuB] + EI545_00810 [afuA]/EI545_11465 [afuA]/EI545_16990 [afuA] (relation type not given).
Molybdate is linked to the complex of modC + EI545_03755 [modB] + modA (relation type not given).
L-Amino acid is linked to the complex of EI545_07885 [aapP] + EI545_07890 [aapM] + EI545_07895 [aapQ] + EI545_07900 [aapJ] (relation type not given).
Lipoprotein is linked to the complex of EI545_05760 [lolD]/EI545_12315 [lolD] + EI545_05765 [lolC_E_F]/EI545_12320 [lolC_E_F] (relation type not given).
Putrescine is linked to the complex of EI545_16150 [potI] + EI545_16140 [potG] + EI545_16135 [potF] + EI545_16145 [potH] (relation type not given).
L-Arginine/L-Ornithine is linked to the complex of EI545_02070 [aotP] + EI545_02055 [aotQ] + EI545_02060 [aotM] + EI545_02050 [aotJ] (relation type not given).
Lipopolysaccharide is linked to the complex of lptB + lptG + lptF (relation type not given).
Heme is linked to the complex of ccmA + ccmB + EI545_18085 [ccmC] (relation type not given).
Maltose/Maltodextrin is linked to ugpC group (ugpC, EI545_04805 [malK], EI545_04550 [msmX], EI545_14615 [msmX], EI545_14620 [msmX]) (relation type not given).
Betaine/Choline/L-Proline is linked to the complex of choV/EI545_06705 [proV] + choW/EI545_06700 [proW] + choX/EI545_06710 [proX] (relation type not given).
Galactose oligosaccharide/Cyclomaltodextrin/Maltodextrin is linked to ugpC group (relation type not given).
Hydroxyproline is linked to the complex of EI545_04750 [lhpP] + EI545_04755 [lhpM] + EI545_04765 [lhpO] + EI545_04760 [lhpN] (relation type not given).
L-Valine/L-Leucine/L-Isoleucine is linked to the complex of EI545_00890 [livF]/EI545_03195 [livF] + EI545_00885 [livG]/EI545_03190 [livG] + EI545_00900 [livM]/EI545_03205 [livM] + EI545_00895 [livH]/EI545_03200 [livH] + EI545_00880 [livK]/EI545_03185 [livK] (relation type not given).
Melibiose/Raffinose/Isomaltotriose is linked to EI545_04550 [msmX] group (ugpC, EI545_04550 [msmX], EI545_14615 [msmX], EI545_14620 [msmX]) (relation type not given).
Mannitol/D-Sorbitol is linked to the complex of ugpC group + EI545_04800 [smoG] + EI545_04795 [smoF] + EI545_04790 [smoE] (relation type not given).
Urea is linked to the complex of urtE + urtD + urtC + urtB + urtA (relation type not given).
Sucrose/Maltose/alpha,alpha-Trehalose is linked to the complex of EI545_00305 [aglE] + EI545_04550 [msmX] group + EI545_00295 [aglG] + EI545_00300 [aglF] (relation type not given).
Dipeptide/Heme/5-Aminolevulinate is linked to the complex of EI545_11455 [dppF] + EI545_11450 [dppD] + EI545_11445 [dppC] + EI545_11440 [dppB] + EI545_11435 [dppA] (relation type not given).
alpha,alpha-Trehalose/Maltose is linked to ugpC/EI545_04805 [malK] (relation type not given).
Cellobiose is linked to EI545_04550 [msmX] group (relation type not given).
alpha-1,5-L-Arabinobiose/alpha-1,5-L-Arabinotriose/alpha-1,5-L-Arabinotetraose is linked to EI545_04550 [msmX] group (relation type not given).
Chitobiose is linked to EI545_04550 [msmX] group (relation type not given).
Phospholipid is linked to the complex of EI545_01435 [mlaF]/EI545_19280 [mlaF] + EI545_01430 [mlaE]/EI545_19285 [mlaE] + EI545_09070 [mlaC] + mlaD/EI545_19275 [mlaD] (relation type not given).
D-Glucose/D-Mannose is linked to the complex of EI545_04550 [msmX] group + EI545_17145 [gtsC]/EI545_17590 [gtsC] + EI545_17140 [gtsB]/EI545_17595 [gtsB] + EI545_17135 [gtsA]/EI545_17585 [gtsA]/EI545_17600 [gtsA] (relation type not given).
Adenosine/Inosine/Uridine is linked to the complex of EI545_03235 [bmpA] group (EI545_03235 [bmpA], EI545_12470 [bmpA], EI545_13070 [bmpA], EI545_13810 [bmpA]) + EI545_03250 [nupC] group (EI545_03250 [nupC], EI545_12480 [nupC], EI545_13075 [nupC], EI545_13795 [nupC]) + EI545_03240 [nupA] group (EI545_03240 [nupA], EI545_12495 [nupA], EI545_13090 [nupA], EI545_13805 [nupA]) + EI545_03245 [nupB] group (EI545_03245 [nupB], EI545_12475 [nupB], EI545_13085 [nupB], EI545_13800 [nupB]) (relation type not given).
Fe2+/Manganese is linked to the complex of EI545_01570 [sitB] + EI545_01560 [sitD] + EI545_01565 [sitC] + EI545_01575 [sitA] (relation type not given).
D-Xylose is linked to the complex of EI545_10180 [xylG] + EI545_10175 [xylH] + EI545_10165 [xylF]/EI545_10170 [xylF] (relation type not given).
AI-2/D-Ribose/D-Xylose is linked to the complex of EI545_04440 [rbsA] group (EI545_04440 [rbsA], EI545_11090 [rbsA], EI545_14885 [rbsA], EI545_19160 [rbsA]) + EI545_04100 [rbsC] group (EI545_04100 [rbsC], EI545_04110 [rbsC], EI545_04445 [rbsC], EI545_11100 [rbsC], EI545_14890 [rbsC], EI545_14895 [rbsC], EI545_19150 [rbsC], EI545_19155 [rbsC]) + EI545_04105 [rbsB] group (EI545_04105 [rbsB], EI545_04450 [rbsB], EI545_11085 [rbsB], EI545_14880 [rbsB], EI545_19140 [rbsB]) (relation type not given).
D-Galactofuranose is linked to the complex of EI545_06625 [ytfQ] + EI545_06620 [ytfR] + yjfF/EI545_06615 [ytfT] (relation type not given).
Biotin is linked to the complex of EI545_06490 [bioN] + EI545_06485 [bioM] + EI545_06495 [bioY] (relation type not given).
D-Fructose is linked to the complex of EI545_14575 [frcA] + EI545_14580 [frcC] + EI545_14585 [frcB] (relation type not given).
Biotin is linked to EI545_06495 [bioY] (relation type not given).
sn-Glycerol 3-phosphate is linked to the complex of ugpC + EI545_06810 [ugpE] + EI545_06815 [ugpA] + EI545_06820 [ugpB] (relation type not given).
Glycerol is linked to the complex of EI545_07240 [glpS]/EI545_20795 [glpS] + EI545_03150 [glpQ]/EI545_07225 [glpQ] + EI545_03155 [glpP]/EI545_07230 [glpP] + EI545_07215 [glpV] + EI545_07235 [glpT]/EI545_20800 [glpT] (relation type not given).

## Genes
EI545_05245: sulfate ABC transporter substrate-binding protein [K23163]
cysW (EI545_05235): sulfate ABC transporter permease subunit CysW [K02047]
cysA (EI545_05230): sulfate ABC transporter ATP-binding protein [K02045; EC 7.3.2.3]
tauA (EI545_14710): taurine ABC transporter substrate-binding protein [K15551]
EI545_14720: ABC transporter permease subunit [K15552]
EI545_14715: ATP-binding cassette domain-containing protein [K10831; EC 7.6.2.7]
modA (EI545_03760): molybdate ABC transporter substrate-binding protein [K02020]
EI545_03755: molybdate ABC transporter permease subunit [K02018]
modC (EI545_03750): molybdenum ABC transporter ATP-binding protein [K02017; EC 7.3.2.5]
EI545_00810: Fe(3+) ABC transporter substrate-binding protein [K02012]
EI545_11465: ABC transporter substrate-binding protein [K02012]
EI545_16990: ABC transporter substrate-binding protein [K02012]
EI545_00550: iron ABC transporter permease [K02011]
EI545_11470: iron ABC transporter permease [K02011]
EI545_03375: ABC transporter ATP-binding protein [K02010; EC 7.2.2.7]
EI545_11475: ABC transporter ATP-binding protein [K02010; EC 7.2.2.7]
EI545_10055: thiamine ABC transporter substrate binding subunit [K02064]
EI545_10060: thiamine/thiamine pyrophosphate ABC transporter permease ThiP [K02063]
EI545_10065: ATP-binding cassette domain-containing protein [K02062; EC 7.6.2.15]
EI545_02785: spermidine/putrescine ABC transporter substrate-binding protein [K11069]
EI545_03035: extracellular solute-binding protein [K11069]
EI545_03745: extracellular solute-binding protein [K11069]
EI545_04005: extracellular solute-binding protein [K11069]
EI545_05085: extracellular solute-binding protein [K11069]
EI545_11120: extracellular solute-binding protein [K11069]
EI545_13035: spermidine/putrescine ABC transporter substrate-binding protein [K11069]
EI545_17090: extracellular solute-binding protein [K11069]
EI545_19325: extracellular solute-binding protein [K11069]
EI545_01910: ABC transporter permease [K11070]
EI545_02795: ABC transporter permease [K11070]
EI545_03025: ABC transporter permease [K11070]
EI545_03730: ABC transporter permease [K11070]
EI545_04000: ABC transporter permease [K11070]
EI545_05080: ABC transporter permease [K11070]
EI545_11130: ABC transporter permease [K11070]
EI545_13025: ABC transporter permease [K11070]
EI545_19330: ABC transporter permease [K11070]
EI545_01915: ABC transporter permease [K11071]
EI545_02790: ABC transporter permease [K11071]
EI545_03030: ABC transporter permease [K11071]
EI545_03735: ABC transporter permease [K11071]
EI545_03995: ABC transporter permease [K11071]
EI545_05075: ABC transporter permease [K11071]
EI545_11125: ABC transporter permease [K11071]
EI545_13030: ABC transporter permease [K11071]
EI545_19335: ABC transporter permease [K11071]
EI545_01905: ABC transporter ATP-binding protein [K11072; EC 7.6.2.11]
EI545_02780: ABC transporter ATP-binding protein [K11072; EC 7.6.2.11]
EI545_03740: ABC transporter ATP-binding protein [K11072; EC 7.6.2.11]
EI545_03990: ABC transporter ATP-binding protein [K11072; EC 7.6.2.11]
EI545_05070: ABC transporter ATP-binding protein [K11072; EC 7.6.2.11]
EI545_11135: ABC transporter ATP-binding protein [K11072; EC 7.6.2.11]
EI545_19340: ABC transporter ATP-binding protein [K11072; EC 7.6.2.11]
EI545_16135: polyamine ABC transporter substrate-binding protein [K11073]
EI545_16150: ABC transporter permease subunit [K11074]
EI545_16145: ABC transporter permease [K11075]
EI545_16140: ABC transporter ATP-binding protein [K11076; EC 7.6.2.16]
choX (EI545_06450): choline ABC transporter substrate-binding protein [K02002]
EI545_06710: ABC transporter [K02002]
choW (EI545_06455): choline ABC transporter permease subunit [K02001]
EI545_06700: ABC transporter permease subunit [K02001]
choV (EI545_06460): choline ABC transporter ATP-binding protein [K02000; EC 7.6.2.9]
EI545_06705: ATP-binding cassette domain-containing protein [K02000; EC 7.6.2.9]
EI545_04805: ABC transporter ATP-binding protein [K10111; EC 7.5.2.-]
ugpC (EI545_13740): sn-glycerol-3-phosphate ABC transporter ATP-binding protein UgpC [K10111; EC 7.5.2.-]
ugpC (EI545_03655): sn-glycerol-3-phosphate ABC transporter ATP-binding protein UgpC [K10112; EC 7.5.2.-]
EI545_04550: ABC transporter ATP-binding protein [K10112; EC 7.5.2.-]
ugpC (EI545_04935): sn-glycerol-3-phosphate ABC transporter ATP-binding protein UgpC [K10112; EC 7.5.2.-]
EI545_14615: ABC transporter ATP-binding protein [K10112; EC 7.5.2.-]
EI545_14620: ABC transporter ATP-binding protein [K10112; EC 7.5.2.-]
ugpC (EI545_17150): sn-glycerol-3-phosphate ABC transporter ATP-binding protein UgpC [K10112; EC 7.5.2.-]
ugpC (EI545_17580): sn-glycerol-3-phosphate ABC transporter ATP-binding protein UgpC [K10112; EC 7.5.2.-]
EI545_04790: sugar ABC transporter substrate-binding protein [K10227]
EI545_04795: sugar ABC transporter permease [K10228]
EI545_04800: carbohydrate ABC transporter permease [K10229]
EI545_00305: carbohydrate ABC transporter substrate-binding protein [K10232]
EI545_00300: sugar ABC transporter permease [K10233]
EI545_00295: carbohydrate ABC transporter permease [K10234]
ugpC (EI545_00285): sn-glycerol-3-phosphate ABC transporter ATP-binding protein UgpC [K10235]
EI545_06595: sugar ABC transporter substrate-binding protein [K10546]
EI545_06585: sugar ABC transporter permease [K10547]
EI545_06590: sugar ABC transporter ATP-binding protein [K10548; EC 7.5.2.-]
EI545_09070: ABC transporter substrate-binding protein [K07323]
mlaD (EI545_00720): outer membrane lipid asymmetry maintenance protein MlaD [K02067]
EI545_19275: MCE family protein [K02067]
EI545_01430: ABC transporter permease [K02066]
EI545_19285: ABC transporter permease [K02066]
EI545_01435: ATP-binding cassette domain-containing protein [K02065]
EI545_19280: ATP-binding cassette domain-containing protein [K02065]
EI545_03235: BMP family ABC transporter substrate-binding protein [K07335]
EI545_12470: BMP family ABC transporter substrate-binding protein [K07335]
EI545_13070: BMP family ABC transporter substrate-binding protein [K07335]
EI545_13810: BMP family ABC transporter substrate-binding protein [K07335]
EI545_03245: ABC transporter permease [K23535]
EI545_12475: ABC transporter permease [K23535]
EI545_13085: ABC transporter permease [K23535]
EI545_13800: ABC transporter permease [K23535]
EI545_03250: ABC transporter permease [K23536]
EI545_12480: ABC transporter permease [K23536]
EI545_13075: ABC transporter permease [K23536]
EI545_13795: ABC transporter permease [K23536]
EI545_03240: ABC transporter ATP-binding protein [K23537]
EI545_12495: ABC transporter ATP-binding protein [K23537]
EI545_13090: ABC transporter ATP-binding protein [K23537]
EI545_13805: ABC transporter ATP-binding protein [K23537]
EI545_17135: carbohydrate ABC transporter substrate-binding protein [K17315]
EI545_17585: carbohydrate ABC transporter substrate-binding protein [K17315]
EI545_17600: carbohydrate ABC transporter substrate-binding protein [K17315]
EI545_17140: sugar ABC transporter permease [K17316]
EI545_17595: sugar ABC transporter permease [K17316]
EI545_17145: carbohydrate ABC transporter permease [K17317]
EI545_17590: carbohydrate ABC transporter permease [K17317]
EI545_04105: ribose ABC transporter substrate-binding protein [K10439]
EI545_04450: sugar ABC transporter substrate-binding protein [K10439]
EI545_11085: sugar ABC transporter substrate-binding protein [K10439]
EI545_14880: ribose ABC transporter substrate-binding protein [K10439]
EI545_19140: sugar transporter [K10439]
EI545_04100: ABC transporter permease [K10440]
EI545_04110: ATP-binding cassette domain-containing protein [K10440]
EI545_04445: ABC transporter permease [K10440]
EI545_11100: ABC transporter permease [K10440]
EI545_14890: ABC transporter permease [K10440]
EI545_14895: ABC transporter permease [K10440]
EI545_19150: ABC transporter permease [K10440]
EI545_19155: ABC transporter permease [K10440]
EI545_04440: sugar ABC transporter ATP-binding protein [K10441; EC 7.5.2.7]
EI545_11090: sugar ABC transporter ATP-binding protein [K10441; EC 7.5.2.7]
EI545_14885: sugar ABC transporter ATP-binding protein [K10441; EC 7.5.2.7]
EI545_19160: sugar ABC transporter ATP-binding protein [K10441; EC 7.5.2.7]
EI545_06625: ABC transporter substrate-binding protein [K23508]
yjfF (EI545_06610): sugar ABC transporter permease YjfF [K23509]
EI545_06615: ABC transporter permease [K23509]
EI545_06620: sugar ABC transporter ATP-binding protein [K10820; EC 7.5.2.9]
EI545_10165: D-xylose ABC transporter substrate-binding protein [K10543]
EI545_10170: D-xylose ABC transporter substrate-binding protein [K10543]
EI545_10175: sugar ABC transporter permease [K10544]
EI545_10180: sugar ABC transporter ATP-binding protein [K10545; EC 7.5.2.10]
EI545_14585: sugar ABC transporter substrate-binding protein [K10552]
EI545_14580: ABC transporter permease [K10553]
EI545_14575: sugar ABC transporter ATP-binding protein [K10554]
EI545_07215: carbohydrate ABC transporter substrate-binding protein [K17321]
EI545_03155: sugar ABC transporter permease [K17322]
EI545_07230: sugar ABC transporter permease [K17322]
EI545_03150: carbohydrate ABC transporter permease [K17323]
EI545_07225: carbohydrate ABC transporter permease [K17323]
EI545_07240: ABC transporter ATP-binding protein [K17324]
EI545_20795: ABC transporter ATP-binding protein [K17324]
EI545_07235: ABC transporter ATP-binding protein [K17325]
EI545_20800: ABC transporter ATP-binding protein [K17325]
EI545_06820: extracellular solute-binding protein [K05813]
EI545_06815: ABC transporter permease subunit [K05814]
EI545_06810: ABC transporter permease subunit [K05815]
ugpC (EI545_06805): sn-glycerol-3-phosphate ABC transporter ATP-binding protein UgpC [K05816; EC 7.6.2.10]
EI545_10530: hypothetical protein [K02040]
EI545_19370: phosphonate ABC transporter substrate-binding protein [K02040]
pstC (EI545_19365): phosphate ABC transporter permease subunit PstC [K02037]
pstA (EI545_19360): phosphate ABC transporter permease PstA [K02038]
EI545_03640: phosphate ABC transporter ATP-binding protein [K02036; EC 7.3.2.1]
EI545_19355: phosphate ABC transporter ATP-binding protein [K02036; EC 7.3.2.1]
phnD (EI545_05125): phosphonate ABC transporter substrate-binding protein [K02044]
EI545_05135: phosphonate ABC transporter substrate-binding protein [K02044]
phnD (EI545_16375): phosphonate ABC transporter substrate-binding protein [K02044]
phnE (EI545_05115): phosphonate ABC transporter, permease protein PhnE [K02042]
phnE (EI545_05120): phosphonate ABC transporter, permease protein PhnE [K02042]
phnE (EI545_05145): phosphonate ABC transporter, permease protein PhnE [K02042]
phnE (EI545_16380): phosphonate ABC transporter, permease protein PhnE [K02042]
phnE (EI545_16385): phosphonate ABC transporter, permease protein PhnE [K02042]
phnC (EI545_05130): phosphonate ABC transporter ATP-binding protein [K02041; EC 7.3.2.2]
phnC (EI545_16370): phosphonate ABC transporter ATP-binding protein [K02041; EC 7.3.2.2]
EI545_07900: amino acid ABC transporter substrate-binding protein [K09969]
EI545_07895: ABC transporter permease subunit [K09970]
EI545_07890: ABC transporter permease subunit [K09971]
EI545_07885: amino acid ABC transporter ATP-binding protein [K09972; EC 7.4.2.1]
EI545_02050: transporter substrate-binding domain-containing protein [K10022]
EI545_02060: ABC transporter permease [K10023]
EI545_02055: ABC transporter permease [K10024]
EI545_02070: ATP-binding cassette domain-containing protein [K10025; EC 7.4.2.1]
EI545_04750: transporter substrate-binding domain-containing protein [K23061]
EI545_04755: amino acid ABC transporter permease [K23062]
EI545_04760: amino acid ABC transporter permease [K23063]
EI545_04765: amino acid ABC transporter ATP-binding protein [K23064; EC 7.4.2.1]
EI545_00880: branched-chain amino acid ABC transporter substrate-binding protein [K01999]
EI545_03185: ABC transporter substrate-binding protein [K01999]
EI545_00895: branched-chain amino acid ABC transporter permease [K01997]
EI545_03200: branched-chain amino acid ABC transporter permease [K01997]
EI545_00900: branched-chain amino acid ABC transporter permease [K01998]
EI545_03205: branched-chain amino acid ABC transporter permease [K01998]
EI545_00885: ABC transporter ATP-binding protein [K01995]
EI545_03190: ABC transporter ATP-binding protein [K01995]
EI545_00890: ABC transporter ATP-binding protein [K01996]
EI545_03195: ABC transporter ATP-binding protein [K01996]
urtA (EI545_04825): urea ABC transporter substrate-binding protein [K11959]
urtB (EI545_04830): urea ABC transporter permease subunit UrtB [K11960]
urtC (EI545_04835): urea ABC transporter permease subunit UrtC [K11961]
urtD (EI545_04840): urea ABC transporter ATP-binding protein UrtD [K11962]
urtE (EI545_04845): urea ABC transporter ATP-binding subunit UrtE [K11963]
EI545_11435: peptide ABC transporter substrate-binding protein [K12368]
EI545_11440: ABC transporter permease [K12369]
EI545_11445: ABC transporter permease [K12370]
EI545_11450: ABC transporter ATP-binding protein [K12371]
EI545_11455: ABC transporter ATP-binding protein [K12372]
EI545_08710: ABC transporter substrate-binding protein [K13893]
EI545_08705: ABC transporter permease subunit [K13894]
EI545_08700: ABC transporter permease [K13895]
EI545_08695: ABC transporter ATP-binding protein [K13896]
EI545_01575: metal ABC transporter substrate-binding protein [K11604]
EI545_01565: metal ABC transporter permease [K11605]
EI545_01560: metal ABC transporter permease [K11606]
EI545_01570: manganese/iron ABC transporter ATP-binding protein [K11607]
EI545_06495: BioY family transporter [K03523]
EI545_06490: energy-coupling factor transporter transmembrane protein EcfT [K16783]
EI545_06485: ABC transporter ATP-binding protein [K16784; EC 7.6.2.-]
EI545_01975: capsule biosynthesis protein [K10107]
EI545_01970: ATP-binding cassette domain-containing protein [K09689; EC 7.6.2.12]
EI545_05765: lipoprotein-releasing ABC transporter permease subunit [K09808]
EI545_12320: ABC transporter permease [K09808]
EI545_05760: ABC transporter ATP-binding protein [K09810; EC 7.6.2.-]
EI545_12315: ABC transporter ATP-binding protein [K09810; EC 7.6.2.-]
ccmD (EI545_18090): heme exporter protein CcmD [K02196]
EI545_18085: heme ABC transporter permease [K02195]
ccmB (EI545_18080): heme exporter protein CcmB [K02194]
ccmA (EI545_18075): heme ABC exporter ATP-binding protein CcmA [K02193; EC 7.6.2.5]
lptF (EI545_00120): LPS export ABC transporter permease LptF [K07091]
lptG (EI545_00115): LPS export ABC transporter permease LptG [K11720]
lptB (EI545_10450): LPS export ABC transporter ATP-binding protein [K06861; EC 7.5.2.5]
EI545_09180: cell division protein FtsX [K09811]
EI545_09175: ATP-binding cassette domain-containing protein [K09812]
EI545_19030: ABC transporter ATP-binding protein [K11085; EC 7.5.2.6]
EI545_18015: ABC transporter ATP-binding protein/permease [K24821]
EI545_10665: ABC transporter ATP-binding protein [K18893]
EI545_19175: type I secretion system permease/ATPase [K12536]
